Organism: Mus musculus (translated from human by orthology)
Evidence: text mining, prediction, high-throughput screens or automatic expansion of pathway diagrams; not curated as such by hand

Text-mined or predicted regulation:
Cdk2 (Cyclin-dependent kinase 2) acts on [this gene product] [NetworKIN; PMID 17570479]
Gsk3b (Glycogen synthase kinase-3 beta) acts on [this gene product] [NetworKIN; PMID 17570479]
Transcription factors without a cited paper, each regulates transcription of [this gene product]: Bach2, Bcl6, Elf5, Foxp2, Nfatc1, Nr4a1, Relb [ReMap, DoRothEA confidence D]; Cebpa, Ctcf, E2f4, Egr1, Esr1, Gata2, Gata3, Hnf4a, Mitf, Stat1, Tal1, Tfap2c, Tp53 [PAZAR, DoRothEA confidence D]; Ets1 [ARACNe-GTEx, PAZAR, ReMap, DoRothEA confidence B]; Fli1, Mycn [ARACNe-GTEx, ReMap, DoRothEA confidence C]; Fos [ENCODE-proximal, PAZAR, DoRothEA confidence D]; Foxa1 [ENCODE-proximal, JASPAR, PAZAR, DoRothEA confidence C]
Phosphorylation at Ser365 by Cdk2 [KEA; PMID 17570479]; Gsk3b [KEA; PMID 17570479]

Target: Elk3
Identifier: P41971
Protein name: ETS domain-containing protein Elk-3